Hexose metabolism in Danio rerio

Class: Carbohydrate metabolism. Proteins placed by automatic annotation (unreviewed entries).

Member: aldose 1-epimerase (EC 5.1.3.3). Genes: galm (zgc:92501, Q6DHD6), galm (A0A8M9Q9M9)
  alpha-D-glucose = beta-D-glucose [RHEA:10264]
  alpha-D-galactose = beta-D-galactose [RHEA:28675]
Member: hexokinase (EC 2.7.1.1); glucokinase (EC 2.7.1.2). Genes: hk1 (Q7ZUM3)
  D-glucose + ATP = D-glucose 6-phosphate + ADP + H(+) [RHEA:17825]
  a D-hexose + ATP = a D-hexose 6-phosphate + ADP + H(+) [RHEA:22740]
Member: hexokinase (EC 2.7.1.1); glucokinase (EC 2.7.1.2). Genes: hkdc1 (B8A5H6), hk2 (Q7ZVL7)
  D-glucose + ATP = D-glucose 6-phosphate + ADP + H(+) [RHEA:17825]
  a D-hexose + ATP = a D-hexose 6-phosphate + ADP + H(+) [RHEA:22740]
  D-fructose + ATP = D-fructose 6-phosphate + ADP + H(+) [RHEA:16125]
Member: hexokinase (EC 2.7.1.1); glucokinase (EC 2.7.1.2). Genes: gck (F1RC38)
  D-glucose + ATP = D-glucose 6-phosphate + ADP + H(+) [RHEA:17825]
  a D-hexose + ATP = a D-hexose 6-phosphate + ADP + H(+) [RHEA:22740]
  D-fructose + ATP = D-fructose 6-phosphate + ADP + H(+) [RHEA:16125]
  D-mannose + ATP = D-mannose 6-phosphate + ADP + H(+) [RHEA:11028]
Other members. Genes: galm (A0A8M1N0E6), hk1 (A0A8M1PEV2), hk2 (A0A8M1PNH2)
